Pathway: Integrated stress response (ISR) signaling pathway - Psychroflexus sp. ALD_RP9
KEGG pathway psyd04156
Organism: Psychroflexus sp. ALD_RP9 (Prokaryotes > Bacteria > Bacteroidota > Psychroflexus)
Projected from a reference pathway through KEGG orthologs, so not all of it need apply to this organism.
Only part of this genome's gene assignments is listed here.
Class: Cellular Processes > Cell growth and death

## Genes
* dnaK (IMZ30_09905): molecular chaperone DnaK [K04043]
* groL (IMZ30_03115): chaperonin GroEL [K04077; EC 5.6.1.7]
* htpG (IMZ30_02485): molecular chaperone HtpG [K04079]
